One subsystem of AGORA2 Bacteroides xylanisolvens ERR2230096, a genome-scale metabolic model of Bacteroides xylanisolvens ERR2230096, version 2.01: 5 reactions and 5 genes.

- glyoxylate + H2O + NAD+ → 2 H+ + NADH + oxalate(2-) in the cytosol. Glyoxylate Oxidase, encoded by ERR2230096.contigs.RAST.CDS.3659. MetaNetX MNXR100304.
- glyoxylate + H+ + NADH → glycolate + NAD+ in the cytosol. Glycolate dehydrogenase (NAD) (EC 1.1.1.26), encoded by ERR2230096.contigs.RAST.CDS.4943 and ERR2230096.contigs.RAST.CDS.4943. MetaNetX MNXR2759.
- glyoxylate + H+ + NADPH → glycolate + NADP+ in the cytosol. Glycolate Dehydrogenase (NADP) (EC 1.1.1.79), encoded by ERR2230096.contigs.RAST.CDS.4943 and ERR2230096.contigs.RAST.CDS.4943. Rhea 10995; KEGG R00465; MetaNetX MNXR100332.
- H+ + (S)-lactaldehyde + NADH ⇌ (S)-propane-1,2-diol + NAD+ in the cytosol. lacaldehyde reductase (S-propane-1,2-diol forming) (EC 1.1.1.77), encoded by ERR2230096.contigs.RAST.CDS.2411. Rhea 15936; KEGG R02258; MetaNetX MNXR95714.
- 2-phosphonatoglycolate(3-) + H2O → glycolate + phosphate in the cytosol. Phosphoglycolate Phosphatase (EC 3.1.3.18), encoded by ERR2230096.contigs.RAST.CDS.4044 or ERR2230096.contigs.RAST.CDS.925. MetaNetX MNXR4193.

Genes: ERR2230096.contigs.RAST.CDS.3659, ERR2230096.contigs.RAST.CDS.4943, ERR2230096.contigs.RAST.CDS.2411, ERR2230096.contigs.RAST.CDS.4044, ERR2230096.contigs.RAST.CDS.925

Subsystem: Glyoxylate and dicarboxylate metabolism